A KEGG organism pathway
Organism: Halalkalicoccus jeotgali (Prokaryotes > Archaea > Methanobacteriota > Halalkalicoccus)
Projected from a reference pathway through KEGG orthologs, so not all of it need apply to this organism.

Reaction sequence 1 (genes listed for only part of it):
1) L-Glutamyl-tRNA(Glu) => (S)-4-Amino-5-oxopentanoate. L-Glutamyl-tRNA(Glu) + NADPH + H+ <=> (S)-4-Amino-5-oxopentanoate + tRNA(Glu) + NADP+ (R04109, EC 1.2.1.70). Catalysed by glutamyl-tRNA reductase: hemA (HacjB3_06110).
2) (S)-4-Amino-5-oxopentanoate => 5-Aminolevulinate. 5-Aminolevulinate <=> (S)-4-Amino-5-oxopentanoate (R02272, EC 5.4.3.8). Catalysed by glutamate-1-semialdehyde 2,1-aminomutase: HacjB3_00500, HacjB3_08770.
3) 5-Aminolevulinate => Porphobilinogen. 2 5-Aminolevulinate <=> Porphobilinogen + 2 H2O (R00036, EC 4.2.1.24). Catalysed by porphobilinogen synthase: HacjB3_00470.
4) Porphobilinogen => Hydroxymethylbilane. 4 Porphobilinogen + H2O <=> Hydroxymethylbilane + 4 Ammonia (R00084, EC 2.5.1.61). Catalysed by hydroxymethylbilane synthase: HacjB3_00530.
5) Hydroxymethylbilane => Uroporphyrinogen III. Hydroxymethylbilane <=> Uroporphyrinogen III + H2O (R03165, EC 4.2.1.75). Catalysed by uroporphyrinogen-III synthase: hemD (HacjB3_00540), hemD (HacjB3_18848), hemD (HacjB3_18883).
6) Uroporphyrinogen III => Precorrin 2. 2 S-Adenosyl-L-methionine + Uroporphyrinogen III <=> 2 S-Adenosyl-L-homocysteine + Precorrin 2 (R03194, EC 2.1.1.107). Catalysed by uroporphyrin-III C-methyltransferase: HacjB3_00535.
7) Precorrin 2 => Sirohydrochlorin. Precorrin 2 + NAD+ <=> Sirohydrochlorin + NADH + H+ (R03947, EC 1.3.1.76). Catalysed by precorrin-2 dehydrogenase: HacjB3_06115.
8) Sirohydrochlorin => Siroheme. Reaction R02864. No gene is listed for this step.

Reaction sequence 2 (genes listed for only part of it):
1) Cob(II)yrinate a,c diamide => Adenosyl cobyrinate a,c diamide. 2 ATP + 2 Cob(II)yrinate a,c diamide + [Reduced NADPH---hemoprotein reductase] <=> 2 Triphosphate + 2 Adenosyl cobyrinate a,c diamide + [Oxidized NADPH---hemoprotein reductase] (R12184, EC 2.5.1.17). Catalysed by cob(I)alamin adenosyltransferase: HacjB3_06830; cob(I)alamin adenosyltransferase: HacjB3_12805.
2) Adenosyl cobyrinate a,c diamide => Adenosyl cobyrinate hexaamide. Adenosyl cobyrinate a,c diamide + 4 L-Glutamine + 4 ATP + 4 H2O <=> Adenosyl cobyrinate hexaamide + 4 L-Glutamate + 4 Orthophosphate + 4 ADP (R05225, EC 6.3.5.10). Catalysed by adenosylcobyric acid synthase: HacjB3_12810.
3) Adenosyl cobyrinate hexaamide => Adenosyl cobinamide. ATP + Adenosyl cobyrinate hexaamide + (R)-1-Aminopropan-2-ol <=> ADP + Orthophosphate + Adenosyl cobinamide (R07302, EC 6.3.1.10). Catalysed by adenosylcobinamide-phosphate synthase: HacjB3_12780.
4) Adenosyl cobinamide => Adenosyl cobinamide phosphate. Reaction R05221 or R06558. No gene is listed for this step.
- Alternative to steps 3-4: Adenosyl cobyrinate hexaamide => Adenosyl cobinamide phosphate. Adenosyl cobyrinate hexaamide + D-1-Aminopropan-2-ol O-phosphate + ATP <=> Adenosyl cobinamide phosphate + ADP + Orthophosphate (R06529, EC 6.3.1.10). Catalysed by adenosylcobinamide-phosphate synthase: HacjB3_12780.
5) Adenosyl cobinamide phosphate => Adenosine-GDP-cobinamide. Adenosyl cobinamide phosphate + GTP <=> Adenosine-GDP-cobinamide + Diphosphate (R05222, EC 2.7.7.62). Catalysed by adenosylcobinamide-phosphate guanylyltransferase: HacjB3_12790.
6) New starting compound: Dimethylbenzimidazole => N1-(5-Phospho-alpha-D-ribosyl)-5,6-dimethylbenzimidazole. Reaction R04148. No gene is listed for this step.
7) N1-(5-Phospho-alpha-D-ribosyl)-5,6-dimethylbenzimidazole => alpha-Ribazole. Reaction R04594. No gene is listed for this step.
8) Adenosine-GDP-cobinamide + alpha-Ribazole => Cobamide coenzyme. Cobamide coenzyme + GMP <=> Adenosine-GDP-cobinamide + alpha-Ribazole (R05223, EC 2.7.8.26). Catalysed by adenosylcobinamide-GDP ribazoletransferase: HacjB3_12785.

Reaction sequence 3 (genes listed for only part of it):
1) Siroheme => 12,18-Didecarboxysiroheme. Siroheme <=> 12,18-Didecarboxysiroheme + 2 CO2 (R12000, EC 4.1.1.111). Catalysed by siroheme decarboxylase: HacjB3_03595, HacjB3_06120.
2) 12,18-Didecarboxysiroheme => Fe-coproporphyrin III. Reaction R12001. No gene is listed for this step.
3) Fe-coproporphyrin III => Heme. Fe-coproporphyrin III + 2 Hydrogen peroxide <=> Heme + 2 CO2 + 4 H2O (R11522, EC 1.3.98.5). Catalysed by hydrogen peroxide-dependent heme synthase: HacjB3_04330.

Further reactions:
- Sirohydrochlorin => Cobalt-sirohydrochlorin. Sirohydrochlorin + Cobalt ion <=> Cobalt-sirohydrochlorin + 2 H+ (R05807, EC 4.99.1.3). Catalysed by sirohydrochlorin cobaltochelatase: HacjB3_08455.
- Cobyrinate => Cob(II)yrinate a,c diamide. Cobyrinate + 2 L-Glutamine + 2 ATP + 2 H2O <=> Cob(II)yrinate a,c diamide + 2 L-Glutamate + 2 ADP + 2 Orthophosphate (R05815, EC 6.3.5.11). Catalysed by cobyrinic acid a,c-diamide synthase: HacjB3_12905.
- Hydrogenobyrinate => Hydrogenobyrinate a,c diamide. Hydrogenobyrinate + 2 L-Glutamine + 2 ATP + 2 H2O <=> Hydrogenobyrinate a,c diamide + 2 Orthophosphate + 2 L-Glutamate + 2 ADP (R05224, EC 6.3.5.9). Catalysed by cobyrinic acid a,c-diamide synthase: HacjB3_12905.
- L-Glutamate => L-Glutamyl-tRNA(Glu). tRNA(Glu) + L-Glutamate + ATP <=> L-Glutamyl-tRNA(Glu) + Diphosphate + AMP (R05578, EC 6.1.1.17). Catalysed by glutamyl-tRNA synthetase: gltX (HacjB3_08690).
- Cob(I)yrinate a,c diamide => Adenosyl cobyrinate a,c diamide. Cob(I)yrinate a,c diamide + ATP <=> Adenosyl cobyrinate a,c diamide + Triphosphate (R05220, EC 2.5.1.17). Catalysed by cob(I)alamin adenosyltransferase: HacjB3_06830; cob(I)alamin adenosyltransferase: HacjB3_12805.
- Fe2+ => Fe3+. Oxygen + 4 Fe2+ + 4 H+ <=> 4 Fe3+ + 2 H2O (R00078, EC 1.16.3.1). Catalysed by bacterioferritin: HacjB3_10560, HacjB3_17818; multicopper oxidase: HacjB3_15396, HacjB3_19128.
- Heme => Heme O. Heme + H2O + trans,trans-Farnesyl diphosphate <=> Heme O + Diphosphate (R07411, EC 2.5.1.141). Catalysed by heme o synthase: HacjB3_11560.
- Heme O => Heme A. Heme O + H2O + 2 Acceptor <=> Heme A + 2 Reduced acceptor (R07412, EC 1.17.99.9). Catalysed by heme a synthase: HacjB3_06690.
- Adenosyl cobinamide => Adenosyl cobyrinate hexaamide. Adenosyl cobyrinate hexaamide + (R)-1-Aminopropan-2-ol <=> Adenosyl cobinamide + H2O (R05226, EC 3.5.1.90). Catalysed by adenosylcobinamide hydrolase: HacjB3_12800.
- Cob(I)alamin => Cobamide coenzyme. ATP + Cob(I)alamin <=> Triphosphate + Cobamide coenzyme (R01492, EC 2.5.1.17). Catalysed by cob(I)alamin adenosyltransferase: HacjB3_06830; cob(I)alamin adenosyltransferase: HacjB3_12805.
- L-Threonine O-3-phosphate => D-1-Aminopropan-2-ol O-phosphate. L-Threonine O-3-phosphate <=> D-1-Aminopropan-2-ol O-phosphate + CO2 (R06530, EC 4.1.1.81). Catalysed by threonine-phosphate decarboxylase: HacjB3_12795.
- Cobinamide => Adenosyl cobinamide. ATP + Cobinamide <=> Triphosphate + Adenosyl cobinamide (R07268, EC 2.5.1.17). Catalysed by cob(I)alamin adenosyltransferase: HacjB3_06830; cob(I)alamin adenosyltransferase: HacjB3_12805.

The pathway described above: Porphyrin metabolism - Halalkalicoccus jeotgali
KEGG pathway hje00860
Class: Metabolism > Metabolism of cofactors and vitamins

Porphyrins are a group of chemical compounds with the backbone ring structure consisting of four linked pyrrole units. Metal complexes of porphyrins, as well as those of corrinoids with the one-carbon shorter ring structure, play important biological roles. They include iron-containing heme, magnesium-containing chlorophyll, nickel-containing coenzyme F430 and cobalt-containing cobamide (such as vitamin B12 coenzyme) as shown in this map.
